A KEGG organism pathway
Organism: Staphylococcus capitis subsp. capitis (Prokaryotes > Bacteria > Bacilli > Staphylococcus)
Projected from a reference pathway through KEGG orthologs, so not all of it need apply to this organism.

Reaction sequence 1:
(1) UMP <=> UDP. ATP + UMP <=> ADP + UDP (R00158, EC 2.7.4.22). Catalysed by uridylate kinase: pyrH (AYP1020_0567).
(2) UDP <=> UTP. ATP + UDP <=> ADP + UTP (R00156, EC 2.7.4.6). Catalysed by nucleoside-diphosphate kinase: ndk (AYP1020_0777).
(3) UTP => CTP. ATP + UTP + Ammonia <=> ADP + Orthophosphate + CTP (R00571, EC 6.3.4.2). Catalysed by CTP synthase: pyrG (AYP1020_1314). Alternatively: ATP + UTP + L-Glutamine + H2O <=> ADP + Orthophosphate + CTP + L-Glutamate (R00573, EC 6.3.4.2). Catalysed by CTP synthase: pyrG.
(4) CTP <=> CDP. ATP + CDP <=> ADP + CTP (R00570, EC 2.7.4.6). Catalysed by nucleoside-diphosphate kinase: ndk.

Reaction sequence 2:
(1) ADP => dADP. dADP + Thioredoxin disulfide + H2O <=> Thioredoxin + ADP (R02017, EC 1.17.4.1). Catalysed by ribonucleoside-diphosphate reductase alpha chain: nrdE2 (AYP1020_0100); ribonucleoside-diphosphate reductase beta chain: nrdF (AYP1020_0101).
(2) dADP => dATP. ATP + dADP <=> ADP + dATP (R01137, EC 2.7.4.6). Catalysed by nucleoside-diphosphate kinase: ndk.
(3) New starting compound: GDP => dGDP. dGDP + Thioredoxin disulfide + H2O <=> GDP + Thioredoxin (R02019, EC 1.17.4.1). Catalysed by ribonucleoside-diphosphate reductase alpha chain: nrdE2; ribonucleoside-diphosphate reductase beta chain: nrdF.
(4) dGDP => dGTP. ATP + dGDP <=> ADP + dGTP (R01857, EC 2.7.4.6). Catalysed by nucleoside-diphosphate kinase: ndk.
(5) New starting compound: CDP => dCDP. dCDP + Thioredoxin disulfide + H2O <=> Thioredoxin + CDP (R02024, EC 1.17.4.1). Catalysed by ribonucleoside-diphosphate reductase alpha chain: nrdE2; ribonucleoside-diphosphate reductase beta chain: nrdF.
(6) dCDP <=> dCTP. ATP + dCDP <=> ADP + dCTP (R02326, EC 2.7.4.6). Catalysed by nucleoside-diphosphate kinase: ndk.
(7) New starting compound: UDP => dUDP. dUDP + Thioredoxin disulfide + H2O <=> Thioredoxin + UDP (R02018, EC 1.17.4.1). Catalysed by ribonucleoside-diphosphate reductase alpha chain: nrdE2; ribonucleoside-diphosphate reductase beta chain: nrdF.
(8) dUDP <=> dUTP. ATP + dUDP <=> ADP + dUTP (R02331, EC 2.7.4.6). Catalysed by nucleoside-diphosphate kinase: ndk.

Reaction sequence 3:
(1) L-Glutamine => Carbamoyl phosphate. 2 ATP + L-Glutamine + HCO3- + H2O <=> 2 ADP + Orthophosphate + L-Glutamate + Carbamoyl phosphate (R00575, EC 6.3.5.5). Catalysed by carbamoyl-phosphate synthase large subunit: carB (AYP1020_0510); carbamoyl-phosphate synthase small subunit: carA (AYP1020_0509).
(2) Carbamoyl phosphate => N-Carbamoyl-L-aspartate. Carbamoyl phosphate + L-Aspartate <=> Orthophosphate + N-Carbamoyl-L-aspartate (R01397, EC 2.1.3.2). Catalysed by aspartate carbamoyltransferase catalytic subunit: pyrB (AYP1020_0507).
(3) N-Carbamoyl-L-aspartate <=> (S)-Dihydroorotate. (S)-Dihydroorotate + H2O <=> N-Carbamoyl-L-aspartate (R01993, EC 3.5.2.3). Catalysed by dihydroorotase: pyrC (AYP1020_0508).
(4) (S)-Dihydroorotate <=> Orotate. (S)-Dihydroorotate + Fumarate <=> Orotate + Succinate (R01867, EC 1.3.98.1). Catalysed by dihydroorotate dehydrogenase (fumarate): pyrD (AYP1020_1752).
(5) Orotate + 5-Phospho-alpha-D-ribose 1-diphosphate <=> Orotidine 5'-phosphate. Orotidine 5'-phosphate + Diphosphate <=> Orotate + 5-Phospho-alpha-D-ribose 1-diphosphate (R01870, EC 2.4.2.10). Catalysed by orotate phosphoribosyltransferase: pyrE (AYP1020_0512).
(6) Orotidine 5'-phosphate => UMP. Orotidine 5'-phosphate <=> UMP + CO2 (R00965, EC 4.1.1.23). Catalysed by orotidine-5'-phosphate decarboxylase: pyrF (AYP1020_0511).

Reaction sequence 4 (genes listed for only part of it):
(1) UDP => dUDP. Reaction R02018 (nrdE2, nrdF), as in step 7 of reaction sequence 2.
(2) dUDP <=> dUTP. Reaction R02331 (ndk), as in step 8 of reaction sequence 2.
(3) dUTP => dUMP. Reaction R02100. No gene is listed for this step.
(4) dUMP => dTMP. dUMP + 5,10-Methylenetetrahydrofolate <=> Dihydrofolate + dTMP (R02101, EC 2.1.1.45). Catalysed by thymidylate synthase: thyA (AYP1020_0744).
(5) dTMP => dTDP. ATP + dTMP <=> ADP + dTDP (R02094, EC 2.7.4.9). Catalysed by dTMP kinase: tmk (AYP1020_2214).
(6) dTDP <=> dTTP. ATP + dTDP <=> ADP + dTTP (R02093, EC 2.7.4.6). Catalysed by nucleoside-diphosphate kinase: ndk.

Further reactions:
  Uracil => UMP. UMP + Diphosphate <=> Uracil + 5-Phospho-alpha-D-ribose 1-diphosphate (R00966, EC 2.4.2.9). Catalysed by uracil phosphoribosyltransferase: upp (AYP1020_1298); pyrimidine operon attenuation protein / uracil phosphoribosyltransferase: pyrR (AYP1020_0505).
  UMP => Uridine. UMP + H2O <=> Uridine + Orthophosphate (R00963, EC 3.1.3.5). Catalysed by 5'-nucleotidase / UDP-sugar diphosphatase: yfkN_4 (AYP1020_2303).
  Uridine => UMP. ATP + Uridine <=> ADP + UMP (R00964, EC 2.7.1.48). Catalysed by uridine kinase: udk (AYP1020_0904).
  Uridine => UMP. UTP + Uridine <=> UDP + UMP (R00967). Catalysed by uridine kinase: udk.
  Uridine => UMP. GTP + Uridine <=> GDP + UMP (R00968, EC 2.7.1.48). Catalysed by uridine kinase: udk.
  Uridine => UMP. ITP + Uridine <=> IDP + UMP (R00970). Catalysed by uridine kinase: udk.
  Uridine <=> Uracil. Uridine + Orthophosphate <=> Uracil + alpha-D-Ribose 1-phosphate (R01876, EC 2.4.2.2). Catalysed by pyrimidine-nucleoside phosphorylase: pdp_1 (AYP1020_1325).
  Uridine => UMP. dGTP + Uridine <=> dGDP + UMP (R01880). Catalysed by uridine kinase: udk.
  Uridine => UMP. dTTP + Uridine <=> dTDP + UMP (R02097). Catalysed by uridine kinase: udk.
  Uridine => UMP. dCTP + Uridine <=> dCDP + UMP (R02327). Catalysed by uridine kinase: udk.
  Uridine => UMP. dUTP + Uridine <=> dUDP + UMP (R02332). Catalysed by uridine kinase: udk.
  dUMP => dUDP. ATP + dUMP <=> ADP + dUDP (R02098, EC 2.7.4.9). Catalysed by dTMP kinase: tmk.
  dUMP => Deoxyuridine. dUMP + H2O <=> Deoxyuridine + Orthophosphate (R02102, EC 3.1.3.5). Catalysed by 5'-nucleotidase / UDP-sugar diphosphatase: yfkN_4.
  Deoxyuridine => dUMP. ATP + Deoxyuridine <=> ADP + dUMP (R02099, EC 2.7.1.21). Catalysed by thymidine kinase: tdk (AYP1020_1306).
  Deoxyuridine <=> Uracil. Deoxyuridine + Orthophosphate <=> Uracil + 2-Deoxy-D-ribose 1-phosphate (R02484, EC 2.4.2.2). Catalysed by pyrimidine-nucleoside phosphorylase: pdp_1.
  dTMP => Thymidine. dTMP + H2O <=> Thymidine + Orthophosphate (R01569, EC 3.1.3.5). Catalysed by 5'-nucleotidase / UDP-sugar diphosphatase: yfkN_4.
  Thymidine => dTMP. ATP + Thymidine <=> ADP + dTMP (R01567, EC 2.7.1.21). Catalysed by thymidine kinase: tdk.
  Thymidine <=> Thymine + 2-Deoxy-D-ribose 1-phosphate. Thymidine + Orthophosphate <=> Thymine + 2-Deoxy-D-ribose 1-phosphate (R01570, EC 2.4.2.2). Catalysed by pyrimidine-nucleoside phosphorylase: pdp_1.
  UTP => dUTP. UTP + Formate <=> dUTP + CO2 + H2O (R11635, EC 1.1.98.6). Catalysed by ribonucleoside-triphosphate reductase (formate): nrdD (AYP1020_1797).
  Cytosine <=> Cytidine. Cytidine + Orthophosphate <=> Cytosine + alpha-D-Ribose 1-phosphate (R02296, EC 2.4.2.2). Catalysed by pyrimidine-nucleoside phosphorylase: pdp_1.
  Cytidine => CMP. ATP + Cytidine <=> ADP + CMP (R00513, EC 2.7.1.48). Catalysed by uridine kinase: udk.
  CMP => Cytidine. CMP + H2O <=> Cytidine + Orthophosphate (R00511, EC 3.1.3.5). Catalysed by 5'-nucleotidase / UDP-sugar diphosphatase: yfkN_4.
  Cytidine => CMP. UTP + Cytidine <=> UDP + CMP (R00516). Catalysed by uridine kinase: udk.
  CMP <=> CDP. ATP + CMP <=> ADP + CDP (R00512, EC 2.7.4.25). Catalysed by CMP/dCMP kinase: cmk (AYP1020_0785).
  dCMP => dUMP. dCMP + H2O <=> dUMP + Ammonia (R01663, EC 3.5.4.12). Catalysed by dCMP deaminase: tadA_1 (AYP1020_0886).
  dCMP => Deoxycytidine. dCMP + H2O <=> Deoxycytidine + Orthophosphate (R01664, EC 3.1.3.5). Catalysed by 5'-nucleotidase / UDP-sugar diphosphatase: yfkN_4.
  Deoxycytidine => dCMP. ATP + Deoxycytidine <=> ADP + dCMP (R01666, EC 2.7.1.74). Catalysed by deoxyadenosine/deoxycytidine kinase: dck (AYP1020_2308).
  dCMP <=> dCDP. ATP + dCMP <=> ADP + dCDP (R01665, EC 2.7.4.25). Catalysed by CMP/dCMP kinase: cmk.
  2'-Deoxy-5-hydroxymethylcytidine-5'-diphosphate => 2'-Deoxy-5-hydroxymethylcytidine-5'-triphosphate. 2'-Deoxy-5-hydroxymethylcytidine-5'-diphosphate + ATP <=> 2'-Deoxy-5-hydroxymethylcytidine-5'-triphosphate + ADP (R00139, EC 2.7.4.6). Catalysed by nucleoside-diphosphate kinase: ndk.
  Deoxycytidine => Deoxyuridine. Deoxycytidine + H2O <=> Deoxyuridine + Ammonia (R02485, EC 3.5.4.5). Catalysed by cytidine deaminase: cdd (AYP1020_0866).
  Cytidine => CMP. GTP + Cytidine <=> GDP + CMP (R00517, EC 2.7.1.48). Catalysed by uridine kinase: udk.
  Cytidine => CMP. dATP + Cytidine <=> dADP + CMP (R01548). Catalysed by uridine kinase: udk.
  Cytidine => Uridine. Cytidine + H2O <=> Uridine + Ammonia (R01878, EC 3.5.4.5). Catalysed by cytidine deaminase: cdd.
  Cytidine => CMP. dGTP + Cytidine <=> dGDP + CMP (R02091). Catalysed by uridine kinase: udk.
  Cytidine => CMP. dCTP + Cytidine <=> dCDP + CMP (R02371). Catalysed by uridine kinase: udk.
  Cytidine => CMP. dUTP + Cytidine <=> dUDP + CMP (R02372). Catalysed by uridine kinase: udk.
  CTP => dCTP. CTP + Formate <=> dCTP + CO2 + H2O (R11636, EC 1.1.98.6). Catalysed by ribonucleoside-triphosphate reductase (formate): nrdD.
  2',3'-Cyclic UMP => 3'-UMP. 2',3'-Cyclic UMP + H2O <=> 3'-UMP (R03538, EC 3.1.4.16). Catalysed by 2',3'-cyclic-nucleotide 2'-phosphodiesterase / 3'-nucleotidase: yfkN_3 (AYP1020_1900); 2',3'-cyclic-nucleotide 2'-phosphodiesterase: AYP1020_0597.
  3'-UMP => Uridine. 3'-UMP + H2O <=> Uridine + Orthophosphate (R01877, EC 3.1.3.6). Catalysed by 2',3'-cyclic-nucleotide 2'-phosphodiesterase / 3'-nucleotidase: yfkN_3.
  2',3'-Cyclic CMP => 3'-CMP. 2',3'-Cyclic CMP + H2O <=> 3'-CMP (R03929, EC 3.1.4.16). Catalysed by 2',3'-cyclic-nucleotide 2'-phosphodiesterase / 3'-nucleotidase: yfkN_3; 2',3'-cyclic-nucleotide 2'-phosphodiesterase: AYP1020_0597.
  3'-CMP => Cytidine. 3'-CMP + H2O <=> Cytidine + Orthophosphate (R02370, EC 3.1.3.6). Catalysed by 2',3'-cyclic-nucleotide 2'-phosphodiesterase / 3'-nucleotidase: yfkN_3.

Name of this pathway: Pyrimidine metabolism - Staphylococcus capitis subsp. capitis
KEGG pathway scap00240
Class: Metabolism > Nucleotide metabolism

Modules complete in this genome:
  Pyrimidine ribonucleotide biosynthesis, UMP => UDP/UTP,CDP/CTP (M00052)
  Deoxyribonucleotide biosynthesis, ADP/GDP/CDP/UDP => dATP/dGTP/dCTP/dUTP (M00053)
